MapMan bin: Amino acid metabolism > degradation > branched-chain amino acid > branched-chain alpha-keto acid dehydrogenase complex > lipoamide acyltransferase component E2
Species: Triticum turgidum
Database: MapMan bin assignment (PLAZA 5.0)
Identifier: 4.2.7.2.2
Parent bin: Amino acid metabolism > degradation > branched-chain amino acid > branched-chain alpha-keto acid dehydrogenase complex

Genes assigned to this bin (2):
- TRITD2Av1G017370
- TRITD2Bv1G023030
